CTP biosynthesis via de novo pathway in Nanchangia anserum

Class: Pyrimidine metabolism. Proteins placed by automatic annotation (unreviewed entries).

Sub-pathway: UDP from UMP (UMPK route)
Step 1 of 1: UMP kinase (EC 2.7.4.22). Genes: pyrH (H8R10_01885, A0A8I0GFB4)
  UMP + ATP = UDP + ADP [RHEA:24400]
